Protein biosynthesis > ribosome biogenesis > large ribosomal subunit (LSU) > LSU proteome > component RPL10a
Ananas comosus, MapMan bin assignment (PLAZA 5.0)

Identifier: 17.1.2.1.10
Parent bin: Protein biosynthesis > ribosome biogenesis > large ribosomal subunit (LSU) > LSU proteome

Genes assigned to this bin (2):
- Aco001928
- Aco021569
